Pathway: Thiamine metabolism - Ralstonia wenshanensis
KEGG pathway rwe00730
Organism: Ralstonia wenshanensis (Prokaryotes > Bacteria > Betaproteobacteria > Ralstonia)
Genes are placed on KEGG's reference pathway by orthology. The organism may not use every step.
Only part of this genome's gene assignments is listed here.
Class: Metabolism > Metabolism of cofactors and vitamins

Thiamine biosynthesis, prokaryotes, AIR (+ DXP/glycine) => TMP/TPP (module M00895, partly present):
(1) Sulfur-carrier protein => Adenylyl-[sulfur-carrier protein]. Reaction R07459.
(2) Adenylyl-[sulfur-carrier protein] => Thiocarboxy-[sulfur-carrier protein]. Reaction R07461.
(3) New starting compound: Glycine => Iminoglycine. Glycine + Oxygen <=> Iminoglycine + Hydrogen peroxide (R07463, EC 1.4.3.19). Catalysed by glycine oxidase: KOL96_23850.
(4) 1-Deoxy-D-xylulose 5-phosphate + Iminoglycine + Thiocarboxy-[sulfur-carrier protein] => 2-[(2R,5Z)-2-Carboxy-4-methylthiazol-5(2H)-ylidene]ethyl phosphate. 1-Deoxy-D-xylulose 5-phosphate + Iminoglycine + Thiocarboxy-[sulfur-carrier protein] <=> 2-[(2R,5Z)-2-Carboxy-4-methylthiazol-5(2H)-ylidene]ethyl phosphate + Sulfur-carrier protein + 2 H2O (R10247, EC 2.8.1.10). Catalysed by thiazole synthase: KOL96_23860.
(5) 2-[(2R,5Z)-2-Carboxy-4-methylthiazol-5(2H)-ylidene]ethyl phosphate => 2-(2-Carboxy-4-methylthiazol-5-yl)ethyl phosphate. Reaction R09977.
(6) New starting compound: Aminoimidazole ribotide => 4-Amino-2-methyl-5-(phosphooxymethyl)pyrimidine. Aminoimidazole ribotide + S-Adenosyl-L-methionine <=> 4-Amino-2-methyl-5-(phosphooxymethyl)pyrimidine + 5'-Deoxyadenosine + L-Methionine + Formate + CO (R03472, EC 4.1.99.17). Catalysed by phosphomethylpyrimidine synthase: thiC (KOL96_23845).
(7) 4-Amino-2-methyl-5-(phosphooxymethyl)pyrimidine => 4-Amino-5-hydroxymethyl-2-methylpyrimidine diphosphate. ATP + 4-Amino-2-methyl-5-(phosphooxymethyl)pyrimidine <=> ADP + 4-Amino-5-hydroxymethyl-2-methylpyrimidine diphosphate (R04509, EC 2.7.4.7). Catalysed by hydroxymethylpyrimidine/phosphomethylpyrimidine kinase: thiD (KOL96_23880).
(8) 4-Amino-5-hydroxymethyl-2-methylpyrimidine diphosphate + 2-(2-Carboxy-4-methylthiazol-5-yl)ethyl phosphate => Thiamin monophosphate. 4-Amino-5-hydroxymethyl-2-methylpyrimidine diphosphate + 2-(2-Carboxy-4-methylthiazol-5-yl)ethyl phosphate <=> Thiamin monophosphate + Diphosphate + CO2 (R10712, EC 2.5.1.3). Catalysed by thiamine-phosphate pyrophosphorylase: KOL96_23865.
(9) Thiamin monophosphate => Thiamin diphosphate. ATP + Thiamin monophosphate <=> ADP + Thiamin diphosphate (R00617, EC 2.7.4.16). Catalysed by thiamine-monophosphate kinase: thiL (KOL96_20660).

Thiamine salvage pathway, HMP/HET => TMP (module M00899, partly present):
(1) 5-(2-Hydroxyethyl)-4-methylthiazole => 4-Methyl-5-(2-phosphooxyethyl)thiazole. Reaction R04448.
(2) New starting compound: 4-Amino-5-hydroxymethyl-2-methylpyrimidine => 4-Amino-2-methyl-5-(phosphooxymethyl)pyrimidine. ATP + 4-Amino-5-hydroxymethyl-2-methylpyrimidine <=> ADP + 4-Amino-2-methyl-5-(phosphooxymethyl)pyrimidine (R03471, EC 2.7.1.49). Catalysed by hydroxymethylpyrimidine/phosphomethylpyrimidine kinase: thiD.
(3) 4-Amino-2-methyl-5-(phosphooxymethyl)pyrimidine => 4-Amino-5-hydroxymethyl-2-methylpyrimidine diphosphate. Reaction R04509 (thiD), as in step 7 of module M00895.
(4) 4-Amino-5-hydroxymethyl-2-methylpyrimidine diphosphate + 4-Methyl-5-(2-phosphooxyethyl)thiazole => Thiamin monophosphate. 4-Amino-5-hydroxymethyl-2-methylpyrimidine diphosphate + 4-Methyl-5-(2-phosphooxyethyl)thiazole <=> Diphosphate + Thiamin monophosphate (R03223, EC 2.5.1.3). Catalysed by thiamine-phosphate pyrophosphorylase: KOL96_23865.

Further reactions:
- Thiamin monophosphate => Thiamine. Thiamin monophosphate + H2O <=> Thiamine + Orthophosphate (R02135, EC 3.1.3.1, 3.1.3.100). Catalysed by alkaline phosphatase: KOL96_23890, KOL96_23895; ribosome biogenesis GTPase / thiamine phosphate phosphatase: rsgA (KOL96_12100).
- Thiamin diphosphate => Thiamin monophosphate. Thiamin diphosphate + H2O <=> Thiamin monophosphate + Orthophosphate (R00615, EC 3.6.1.-). Catalysed by ribosome biogenesis GTPase / thiamine phosphate phosphatase: rsgA.
- Thiamin diphosphate => Thiamin triphosphate. Thiamin diphosphate + ADP <=> Thiamin triphosphate + AMP (R11319, EC 2.7.4.3). Catalysed by adenylate kinase: adk (KOL96_19770).
- D-Glyceraldehyde 3-phosphate + Pyruvate => 1-Deoxy-D-xylulose 5-phosphate. Pyruvate + D-Glyceraldehyde 3-phosphate <=> 1-Deoxy-D-xylulose 5-phosphate + CO2 (R05636, EC 2.2.1.7). Catalysed by 1-deoxy-D-xylulose-5-phosphate synthase: dxs (KOL96_18360).
- [Enzyme]-cysteine + L-Cysteine => [Enzyme]-S-sulfanylcysteine. [Enzyme]-cysteine + L-Cysteine <=> [Enzyme]-S-sulfanylcysteine + L-Alanine (R07460, EC 2.8.1.7). Catalysed by cysteine desulfurase: KOL96_12450, KOL96_16390.
